# Inositol phosphate metabolism - Allocoleopsis franciscana
KEGG pathway mic00562
Organism: Allocoleopsis franciscana (Prokaryotes > Bacteria > Cyanobacteriota > Allocoleopsis)
The steps and any description are KEGG's general ones. This genome's genes are matched to them by orthology.
Class: Metabolism > Carbohydrate metabolism

Reactions:
  1D-myo-Inositol 3-phosphate => myo-Inositol. 1D-myo-Inositol 3-phosphate + H2O <=> myo-Inositol + Orthophosphate (R01187, EC 3.1.3.25). Catalysed by myo-inositol-1(or 4)-monophosphatase: Mic7113_2288, Mic7113_0873.
  Inositol 1-phosphate => myo-Inositol. Inositol 1-phosphate + H2O <=> myo-Inositol + Orthophosphate (R01185, EC 3.1.3.25). Catalysed by myo-inositol-1(or 4)-monophosphatase: Mic7113_2288, Mic7113_0873.
  3-Oxopropanoate => Acetyl-CoA. 3-Oxopropanoate + CoA + NAD+ <=> Acetyl-CoA + CO2 + NADH + H+ (R00705, EC 1.2.1.18, 1.2.1.27). Catalysed by malonate-semialdehyde dehydrogenase (acetylating) / methylmalonate-semialdehyde dehydrogenase: Mic7113_0242.
  3-Oxopropanoate => Acetyl-CoA. 3-Oxopropanoate + CoA + NADP+ <=> Acetyl-CoA + CO2 + NADPH + H+ (R00706, EC 1.2.1.18). Catalysed by malonate-semialdehyde dehydrogenase (acetylating) / methylmalonate-semialdehyde dehydrogenase: Mic7113_0242.
  Glycerone phosphate => D-Glyceraldehyde 3-phosphate. D-Glyceraldehyde 3-phosphate <=> Glycerone phosphate (R01015, EC 5.3.1.1). Catalysed by triosephosphate isomerase (TIM): Mic7113_2188.
  myo-Inositol 4-phosphate => myo-Inositol. myo-Inositol 4-phosphate + H2O <=> myo-Inositol + Orthophosphate (R01186, EC 3.1.3.25). Catalysed by myo-inositol-1(or 4)-monophosphatase: Mic7113_2288, Mic7113_0873.
